Organism: Tarenaya hassleriana
Source: SpiderflowerCyc enzyme list, placed on PMN pathways by enzyme name (computationally predicted pathway/genome database)

Reaction steps:
1. D-glucopyranose 6-phosphate + NADP+ => 6-phospho D-glucono-1,5-lactone + NADPH + H+ (EC 1.1.1.49)
   enzyme: NADP+-dependent glucose-6-phosphate dehydrogenase, encoded by LOC104816851, LOC104823966, LOC104826627, LOC104805343, LOC104807406, LOC104810210, LOC104825343
2. 6-phospho D-glucono-1,5-lactone + H2O => H+ + D-gluconate 6-phosphate (EC 3.1.1.31)
   enzyme: 6-phosphogluconolactonase, encoded by LOC104814946, LOC104803337, LOC104805205
3. D-gluconate 6-phosphate + NADP+ => D-ribulose 5-phosphate + CO2 + NADPH (EC 1.1.1.44)
   enzyme: 6-phosphogluconate dehydrogenase, decarboxylating, encoded by LOC104817722, LOC104820969, LOC104827148, LOC104809348
4. D-ribulose 5-phosphate <=> D-xylulose 5-phosphate (EC 5.1.3.1)
   enzyme: ribulose-phosphate 3-epimerase, encoded by LOC104819103, LOC104819409, LOC104801478
5. D-ribulose 5-phosphate <=> D-ribose 5-phosphate (EC 5.3.1.6)
   enzyme: ribose-5-phosphate isomerase, encoded by LOC104818637, LOC104823893, LOC104824150, LOC104802829, LOC104805059, LOC104806244, LOC104802822
6. D-ribose 5-phosphate + D-xylulose 5-phosphate <=> D-sedoheptulose 7-phosphate + D-glyceraldehyde 3-phosphate (EC 2.2.1.1)
   enzyme: transketolase, encoded by LOC104815243, LOC104817240, LOC104802453
   follows step 4
7. D-sedoheptulose 7-phosphate + D-glyceraldehyde 3-phosphate <=> β-D-fructofuranose 6-phosphate + D-erythrose 4-phosphate (EC 2.2.1.2)
   enzyme: transaldolase, encoded by LOC104817240, LOC104802453, LOC104807252, LOC104809459
8. D-erythrose 4-phosphate + D-xylulose 5-phosphate <=> β-D-fructofuranose 6-phosphate + D-glyceraldehyde 3-phosphate (EC 2.2.1.1)
   enzyme: transketolase, encoded by LOC104815243, LOC104817240, LOC104802453

Genes (29): LOC104816851, LOC104823966, LOC104826627, LOC104805343, LOC104807406, LOC104810210, LOC104825343, LOC104814946, LOC104803337, LOC104805205, LOC104817722, LOC104820969, LOC104827148, LOC104809348, LOC104819103, LOC104819409, LOC104801478, LOC104818637, LOC104823893, LOC104824150, LOC104802829, LOC104805059, LOC104806244, LOC104802822, LOC104815243, LOC104817240, LOC104802453, LOC104807252, LOC104809459

The pathway described above is: pentose phosphate pathway

Identifier: PENTOSE-P-PWY
Synonyms: pentose shunt; hexose monophosphate shunt; phosphogluconate pathway; superpathway of oxidative and non-oxidative branches of pentose phosphate pathway
Pathway class: Pentose Phosphate Pathways
Sub-pathways: pentose phosphate pathway (non-oxidative branch); pentose phosphate pathway (oxidative branch) I
Evidence in the reference record: computational

Summary (from the reference record of this pathway):
General Information: The pentose phosphate pathway is an alternative way of oxidizing glucose. This oxidation is coupled with NADPH synthesis. The pathway has two primary reaction sequences: the pentose phosphate pathway (oxidative branch) I and the pentose phosphate pathway (non-oxidative branch). In the former, β-D-glucose 6-phosphate is oxidized to D-ribulose 5-phosphate; this step is the source of reducing equivalents for biosynthesis reactions in the shape of NADPH. The subsequent non-oxidative portion represents a series of transaldolase and transketolase reactions, in which D-ribulose 5-phosphate is converted into β-D-fructofuranose 6-phosphate and D-glyceraldehyde 3-phosphate. As a result this pathway is a source of reducing power and is also important for the conversion of hexoses to pentoses. This pathway is usually understood to be cytosolic. However, it was shown in spinach that the complete set of pentose phosphate pathway enzymes could be found in the chloroplasts of leaf cells, whereas only enzymes covering the first two steps of the pathway could be found in the cytosol [PMID 12228497].
